L-proline biosynthesis in Kineobactrum sediminis

Class: Amino-acid biosynthesis. Proteins placed by automatic annotation (unreviewed entries).

Sub-pathway: L-glutamate 5-semialdehyde from L-glutamate
Step 1 of 2: glutamate 5-kinase (EC 2.7.2.11). Genes: proB (CWI75_17080, A0A2N5XYD3)
  L-glutamate + ATP = L-glutamyl 5-phosphate + ADP [RHEA:14877]
Step 2 of 2: glutamate-5-semialdehyde dehydrogenase (EC 1.2.1.41). Genes: proA (CWI75_01665, A0A2N5Y6R1)
  L-glutamate 5-semialdehyde + phosphate + NADP(+) = L-glutamyl 5-phosphate + NADPH + H(+) [RHEA:19541]

Sub-pathway: L-proline from L-glutamate 5-semialdehyde
Step 1 of 1: pyrroline-5-carboxylate reductase (EC 1.5.1.2). Genes: proC (CWI75_03945, A0A2N5Y534)
  L-proline + NADP(+) = (S)-1-pyrroline-5-carboxylate + NADPH + 2 H(+) [RHEA:14109]
  L-proline + NAD(+) = (S)-1-pyrroline-5-carboxylate + NADH + 2 H(+) [RHEA:14105]
